1056496.3 (emmamglass/ProbioticsAndWomensHealth): Chlorocyclohexane and chlorobenzene degradation
Organism: Stutzerimonas nosocomialis
10 reactions and 7 genes.
The model file names no subsystems; reactions are grouped by the subsystem or pathway that their identifiers have in BiGG, VMH, KEGG or MetaCyc, so a group may be only a fragment of its pathway.
Gene identifiers with a prefix, such as hhg:XM38_005600, appear to be sequence matches in KEGG and can belong to other species.

- trans-4-Carboxymethylenebut-2-en-4-olide + H2O <-> Maleylacetate + H+ in the cytosol. 4-carboxymethylenebut-2-en-4-olide lactonohydrolase (EC 3.1.1.45), encoded by hhg:XM38_005600 or xba:C7S18_18470 or aba:Acid345_2787 or llu:AKJ09_01258.
- 4-Carboxymethylenebut-2-en-4-olide + H2O <-> H+ + Maleylacetate in the cytosol. 4-Carboxymethylenebut-2-en-4-olide lactonohydrolase (EC 3.1.1.45), encoded by hhg:XM38_005600 or xba:C7S18_18470 or aba:Acid345_2787 or llu:AKJ09_01258.
- 2,5-Dichloro-carboxymethylenebut-2-en-4-olide + H2O -> 2,5-Dichloro-4-oxohex-2-enedioate + H+ in the cytosol. 4-carboxymethylenebut-2-en-4-olide lactonohydrolase (EC 3.1.1.45), encoded by hhg:XM38_005600 or xba:C7S18_18470 or aba:Acid345_2787 or llu:AKJ09_01258.
- 2,3,5-Trichlorodienelactone + H2O -> 2,3,5-Trichloromaleylacetate + H+ in the cytosol. 2,3,5-trichlorodienelactone lactonohydrolase (EC 3.1.1.45), encoded by hhg:XM38_005600 or xba:C7S18_18470 or aba:Acid345_2787 or llu:AKJ09_01258.
- Protoanemonin + H2O <-> cis-Acetylacrylate + H+ in the cytosol. Protoanemonin lactonohydrolase (EC 3.1.1.45), encoded by hhg:XM38_005600 or xba:C7S18_18470 or aba:Acid345_2787 or llu:AKJ09_01258.
- Chloroacetic acid + H2O <-> Cl- + H+ + Glycolate in the cytosol. Chloroacetic acid halidohydrolase (EC 3.8.1.2, 3.8.1.3), encoded by pazo:AYR47_16825 or mff:MFFC18_14860.
- 2,4,5-Trichloro-2,5-cyclohexadiene-1-ol + H2O <-> 2,5-Dichloro-2,5-cyclohexadiene-1,4-diol + H+ + Cl- in the cytosol. LINB2-RXN (EC 3.8.1.5), encoded by dia:Dtpsy_1592.
- 1,3,4,6-Tetrachloro-1,4-cyclohexadiene + H2O <-> H+ + Cl- + 2,4,5-Trichloro-2,5-cyclohexadiene-1-ol in the cytosol. 1,3,4,6-Tetrachloro-1,4-cyclohexadiene chlorohydrolase (EC 3.8.1.5), encoded by dia:Dtpsy_1592.
- beta-BHC + H2O <-> beta-2,3,4,5,6-Pentachlorocyclohexanol + H+ + Cl- in the cytosol. beta-hexachlorocyclohexane halidohydrolase (EC 3.8.1.5), encoded by dia:Dtpsy_1592.
- H2O + beta-2,3,4,5,6-Pentachlorocyclohexanol <-> beta-2,3,5,6-Tetrachloro-1,4-cyclohexanediol + H+ + Cl- in the cytosol. beta-2,3,4,5,6-Pentachlorocyclohexanol halidohydrolase (EC 3.8.1.5), encoded by dia:Dtpsy_1592.